A KEGG organism pathway
Organism: Planococcus plakortidis (Prokaryotes > Bacteria > Bacilli > Planococcus)
Genes are placed on KEGG's reference pathway by orthology. The organism may not use every step.

Genes
- BBI15_12245: DNA-directed RNA polymerase subunit beta [K03043; EC 2.7.7.6]
- BBI15_12250: DNA-directed RNA polymerase subunit beta' [K03046; EC 2.7.7.6]
- BBI15_12445: DNA-directed RNA polymerase subunit alpha [K03040; EC 2.7.7.6]
- BBI15_05475: DNA-directed RNA polymerase subunit omega [K03060; EC 2.7.7.6]
- BBI15_08315: DNA-directed RNA polymerase subunit delta [K03048]

This pathway is RNA polymerase - Planococcus plakortidis.
KEGG pathway ppla03020
Class: Genetic Information Processing > Transcription
